CTP biosynthesis via de novo pathway in Pseudomonas cremoricolorata

Class: Pyrimidine metabolism. Proteins placed by automatic annotation (unreviewed entries).

Sub-pathway: UDP from UMP (UMPK route)
Step 1 of 1: UMP kinase (EC 2.7.4.22). Genes: pyrH (LK03_10940, A0A089WKE7)
  UMP + ATP = UDP + ADP [RHEA:24400]

Sub-pathway: CTP from UDP
Step 2 of 2: CTP synthase (glutamine hydrolyzing) (EC 6.3.4.2). Genes: pyrG (LK03_11020, A0A089WMH2)
  UTP + L-glutamine + ATP + H2O = CTP + L-glutamate + ADP + phosphate + 2 H(+) [RHEA:26426]
  UTP + NH4(+) + ATP = CTP + ADP + phosphate + 2 H(+) [RHEA:16597]
  L-glutamine + H2O = L-glutamate + NH4(+) [RHEA:15889]
